Organism: Equus caballus

Ligands in cell-cell communication lists:
ANXA1 (Annexin A1): listed by ConnectomeDB2025; inferred from the human pair; PMID 10882119, 12368905, 12560218, 16278303, 15187149
APP: listed by ConnectomeDB2025; inferred from the human pair; PMID 11160457, 11316806
FAM3D: listed by ConnectomeDB2025; inferred from the human pair; PMID 29853563
HEBP1: listed by ConnectomeDB2025; inferred from the human pair; PMID 15623572
LOC100053921: listed by ConnectomeDB2025; inferred from the human pair; PMID 15210802
PLAUR: listed by ConnectomeDB2025; inferred from the human pair; PMID 15494526
SAA: listed by ConnectomeDB2025; inferred from the human pair; PMID 9892621
TAFA4: listed by ConnectomeDB2025; inferred from the human pair; PMID 25109685
TAFA5: listed by ConnectomeDB2025; inferred from the human pair; PMID 29138422

Receptor: LOC100062768